Mycobacteroides abscessus subsp. abscessus GD43A
================================================

Carbohydrate-active enzymes of this genome, by CAZy family (locus or protein name [GenBank protein]).
Taxonomy ID: 1185650
Lineage: cellular organisms; Bacteria; Bacillati; Actinomycetota; Actinomycetes; Mycobacteriales; Mycobacteriaceae; Mycobacteroides; Mycobacteroides abscessus
Glycoside Hydrolases (GH) in 30 proteins; GlycosylTransferases (GT) in 47 proteins; Carbohydrate Esterases (CE) in 17 proteins; Carbohydrate-Binding Modules (CBM) in 5 proteins

GH1 (1): I3U42_17350 [QSN29784.1]
GH3 (1): I3U42_24560 [QSN34379.1]
GH6 (1): I3U42_26170 [QSN31344.1]
GH13 (2): I3U42_09225 [QSN33100.1]; I3U42_08270 [QSN32937.1]
GH15 (2): I3U42_09730 [QSN33187.1]; I3U42_03785 (OtsB) [QSN33954.1]
GH16 (2): I3U42_25975 [QSN31311.1]; I3U42_10255 [QSN34088.1]
GH19 (1): I3U42_13410 [QSN33836.1]
GH25 (1): I3U42_03305 [QSN32078.1]
GH27 (1): I3U42_23800 [QSN30929.1]
GH38 (1): I3U42_23410 [QSN30856.1]
GH57 (1): I3U42_18230 (fragment) [QSN34252.1]
GH63 (1): I3U42_26880 [QSN31466.1]
GH76 (1): I3U42_23565 [QSN30887.1]
GH183 (2): I3U42_19130 [QSN30097.1]; I3U42_02310 [QSN33916.1]
GH184 (1): I3U42_02465 [QSN31935.1]
GHnc (9): I3U42_09500 [QSN33145.1]; I3U42_26285 [QSN31366.1]; I3U42_26190 [QSN31347.1]; I3U42_06750 [QSN34019.1]; I3U42_22670 [QSN30723.1]; I3U42_05250 [QSN32409.1]; I3U42_08485 [QSN32975.1]; I3U42_07745 [QSN32845.1]; I3U42_18700 [QSN30021.1]
GT1 (8): I3U42_25695 (fragment) [QSN31264.1]; I3U42_16695 [QSN29671.1]; I3U42_22805 [QSN30747.1]; I3U42_25745 [QSN31272.1]; I3U42_22790 [QSN30744.1]; I3U42_25700 (fragment) [QSN31265.1]; I3U42_22830 [QSN30749.1]; I3U42_25740 [QSN31271.1]
GT2 (8): I3U42_08825 (fragment) [QSN33038.1]; I3U42_05540 [QSN32459.1]; I3U42_19975 [QSN34285.1]; I3U42_00865 [QSN31655.1]; I3U42_03420 [QSN32098.1]; I3U42_01020 [QSN31683.1]; I3U42_21395 (MftF) [QSN30504.1]; I3U42_12095 [QSN33599.1]
GT4 (11): I3U42_24670 [QSN31077.1]; I3U42_05995 [QSN32538.1]; I3U42_10955 [QSN33407.1]; I3U42_22560 (MshA) [QSN30703.1]; I3U42_05990 [QSN32537.1]; I3U42_07675 (GlgA) [QSN32833.1]; I3U42_11970 [QSN33581.1]; I3U42_05970 [QSN32533.1]; I3U42_21915 [QSN30595.1]; I3U42_15840 [QSN29523.1]; I3U42_18235 [QSN29936.1]
GT20 (1): I3U42_23000 [QSN30781.1]
GT28 (1): I3U42_11105 (MurG) [QSN33432.1]
GT35 (2): I3U42_08275 (GlgP) [QSN32938.1]; I3U42_10330 [QSN33295.1]
GT39 (1): I3U42_06535 [QSN32635.1]
GT51 (2): I3U42_26785 [QSN34431.1]; I3U42_02635 (Pona2) [QSN31964.1]
GT53 (3): I3U42_00935 [QSN31667.1]; I3U42_00955 [QSN31671.1]; I3U42_00940 [QSN31668.1]
GT81 (1): I3U42_07650 [QSN32829.1]
GT85 (1): I3U42_00960 [QSN31672.1]
GT87 (4): I3U42_11000 [QSN33415.1]; I3U42_07445 [QSN32790.1]; I3U42_00485 [QSN31584.1]; I3U42_01980 [QSN31852.1]
GT89 (1): I3U42_00880 [QSN33888.1]
GT119 (2): I3U42_11100 (FtsW) [QSN33431.1]; I3U42_00190 [QSN31531.1]
GTnc (1): I3U42_08815 [QSN33036.1]
CE1 (4): I3U42_00890 [QSN31659.1]; I3U42_09295 [QSN33113.1]; I3U42_00895 [QSN31660.1]; I3U42_00885 [QSN31658.1]
CE4 (3): I3U42_02900 [QSN32007.1]; I3U42_07135 [QSN32738.1]; I3U42_16065 (PuuE) [QSN34200.1]
CE5 (6): I3U42_20960 [QSN30430.1]; I3U42_20725 [QSN34294.1]; I3U42_20735 [QSN34295.1]; I3U42_17745 [QSN29851.1]; I3U42_20740 [QSN30388.1]; I3U42_24300 [QSN34375.1]
CE9 (1): I3U42_02395 (NagA) [QSN31922.1]
CE14 (3): I3U42_22350 (McA) [QSN30671.1]; I3U42_06955 (McA) [QSN32705.1]; I3U42_07500 (MshB) [QSN32801.1]
CBM2 (1): I3U42_14170 [QSN29223.1]
CBM48+GH13 (2): I3U42_14820 (GlgX) [QSN29340.1]; I3U42_08265 (GlgB) [QSN34051.1]
CBM50 (1): I3U42_12940 [QSN33752.1]
CBM50+CBM50+CBM50 (1): I3U42_26310 [QSN31370.1]